Organism: Octadecabacter arcticus 238. Proteins placed by automatic annotation (unreviewed entries).

Sub-pathway: L-histidine from 5-phospho-alpha-D-ribose 1-diphosphate
Step 1 of 9: ATP phosphoribosyltransferase (EC 2.4.2.17). Genes: hisG (OA238_c05100, M9RDQ9)
  1-(5-phospho-beta-D-ribosyl)-ATP + diphosphate = 5-phospho-alpha-D-ribose 1-diphosphate + ATP [RHEA:18473]
Step 2 of 9: phosphoribosyl-ATP diphosphatase (EC 3.6.1.31). Genes: hisE (OA238_c07540, M9RFP7)
  1-(5-phospho-beta-D-ribosyl)-ATP + H2O = 1-(5-phospho-beta-D-ribosyl)-5'-AMP + diphosphate + H(+) [RHEA:22828]
Step 3 of 9: phosphoribosyl-AMP cyclohydrolase (EC 3.5.4.19); phosphoribosyl-ATP diphosphatase (EC 3.6.1.31). Genes: hisL (OA238_c21380, M9RJ48)
  1-(5-phospho-beta-D-ribosyl)-5'-AMP + H2O = 1-(5-phospho-beta-D-ribosyl)-5-[(5-phospho-beta-D-ribosylamino)methylideneamino]imidazole-4-carboxamide [RHEA:20049]
  1-(5-phospho-beta-D-ribosyl)-ATP + H2O = 1-(5-phospho-beta-D-ribosyl)-5'-AMP + diphosphate + H(+) [RHEA:22828]
Step 4 of 9: 1-(5-phosphoribosyl)-5-[(5-phosphoribosylamino)methylideneamino]imidazole-4-carboxamide isomerase (EC 5.3.1.16). Genes: hisA2 (OA238_c17430, M9RI35), hisA1 (OA238_c07570, M9RMH2), hisA3 (OA238_c18460, M9RQC5)
  1-(5-phospho-beta-D-ribosyl)-5-[(5-phospho-beta-D-ribosylamino)methylideneamino]imidazole-4-carboxamide = 5-[(5-phospho-1-deoxy-D-ribulos-1-ylimino)methylamino]-1-(5-phospho-beta-D-ribosyl)imidazole-4-carboxamide [RHEA:15469]
Step 5 of 9: imidazole glycerol-phosphate synthase (EC 4.3.2.10). Genes: hisF (OA238_c07550, M9RGX1)
  5-[(5-phospho-1-deoxy-D-ribulos-1-ylimino)methylamino]-1-(5-phospho-beta-D-ribosyl)imidazole-4-carboxamide + L-glutamine = D-erythro-1-(imidazol-4-yl)glycerol 3-phosphate + 5-amino-1-(5-phospho-beta-D-ribosyl)imidazole-4-carboxamide + L-glutamate + H(+) [RHEA:24793]
Step 5 of 9: imidazole glycerol-phosphate synthase (EC 4.3.2.10); glutaminase (EC 3.5.1.2). Genes: hisH (OA238_c07590, M9RFQ1)
  5-[(5-phospho-1-deoxy-D-ribulos-1-ylimino)methylamino]-1-(5-phospho-beta-D-ribosyl)imidazole-4-carboxamide + L-glutamine = D-erythro-1-(imidazol-4-yl)glycerol 3-phosphate + 5-amino-1-(5-phospho-beta-D-ribosyl)imidazole-4-carboxamide + L-glutamate + H(+) [RHEA:24793]
  L-glutamine + H2O = L-glutamate + NH4(+) [RHEA:15889]
Step 6 of 9: imidazoleglycerol-phosphate dehydratase (EC 4.2.1.19). Genes: hisB (OA238_c07600, M9RGX5)
  D-erythro-1-(imidazol-4-yl)glycerol 3-phosphate = 3-(imidazol-4-yl)-2-oxopropyl phosphate + H2O [RHEA:11040]
Step 7 of 9: histidinol-phosphate transaminase (EC 2.6.1.9). Genes: hisC (OA238_c05160, M9RDR4)
  L-histidinol phosphate + 2-oxoglutarate = 3-(imidazol-4-yl)-2-oxopropyl phosphate + L-glutamate [RHEA:23744]
Step 9 of 9: histidinol dehydrogenase (EC 1.1.1.23). Genes: hisD3 (OA238_c23860, M9RJX5)
  L-histidinol + 2 NAD(+) + H2O = L-histidine + 2 NADH + 3 H(+) [RHEA:20641]

Pathway: L-histidine biosynthesis (amino-acid biosynthesis) in Octadecabacter arcticus 238.
